Organism: Cucumis sativus
Source: MapMan bin assignment (MapMan store resource 536)

Subgroup 1 (4):
csav3_1g013090, csav3_3g035570, csav3_4g024320, csav3_6g021550

Subgroup 2 (6):
csav3_3g022080, csav3_6g007520, csav3_6g049190, csav3_3g011950, csav3_1g044570, csav3_1g011000

Subgroup 3 (9):
csav3_2g026290, csav3_3g038540, csav3_3g045030, csav3_4g000510, csav3_4g023350, csav3_4g034880, csav3_6g001550, csav3_6g046140, csav3_7g005570

MapMan bin: Multi-process regulation > ROP-GTPase regulatory system > ROP GTPase effector activities
Identifier: 27.5.5
Parent bin: Multi-process regulation > ROP-GTPase regulatory system
Child terms with annotated genes: Multi-process regulation > ROP-GTPase regulatory system > ROP GTPase effector activities > GTPase effector (RIP) (4); Multi-process regulation > ROP-GTPase regulatory system > ROP GTPase effector activities > GTPase effector (RIC) (6); Multi-process regulation > ROP-GTPase regulatory system > ROP GTPase effector activities > GTPase effector (BDR) (9)
